Selenocysteinyl-tRNA(Sec) biosynthesis in Paraburkholderia lacunae

Class: Aminoacyl-tRNA biosynthesis. Proteins placed by automatic annotation (unreviewed entries).

Sub-pathway: L-seryl-tRNA(Sec) from L-serine and tRNA(Sec)
Step 1 of 1: serine--tRNA ligase (EC 6.1.1.11). Genes: serS (DLM46_28835, A0A370N1G9)
  tRNA(Sec) + L-serine + ATP = L-seryl-tRNA(Sec) + AMP + diphosphate + H(+) [RHEA:42580]
  tRNA(Ser) + L-serine + ATP = L-seryl-tRNA(Ser) + AMP + diphosphate + H(+) [RHEA:12292]

Sub-pathway: selenocysteinyl-tRNA(Sec) from L-seryl-tRNA(Sec) (bacterial route)
Step 1 of 1: L-seryl-tRNA(Sec) selenium transferase (EC 2.9.1.1). Genes: selA (DLM46_03365, A0A370NEK6)
  L-seryl-tRNA(Sec) + selenophosphate + H(+) = L-selenocysteinyl-tRNA(Sec) + phosphate [RHEA:22728]
